A KEGG organism pathway
Organism: Cellulomonas wangsupingiae (Prokaryotes > Bacteria > Actinomycetota > Cellulomonas)
Genes are placed on KEGG's reference pathway by orthology. The organism may not use every step.

Genes:
  rpoB (NP075_13880): DNA-directed RNA polymerase subunit beta [K03043; EC 2.7.7.6]
  NP075_13875: DNA-directed RNA polymerase subunit beta' [K03046; EC 2.7.7.6]
  NP075_13670: DNA-directed RNA polymerase subunit alpha [K03040; EC 2.7.7.6]
  rpoZ (NP075_09665): DNA-directed RNA polymerase subunit omega [K03060; EC 2.7.7.6]

The pathway described above: RNA polymerase - Cellulomonas wangsupingiae
KEGG pathway cwn03020
Class: Genetic Information Processing > Transcription
